One subsystem of AGORA2 Brachybacterium paraconglomeratum LC44, a genome-scale metabolic model of Brachybacterium paraconglomeratum LC44, version 2.01: 6 reactions and 3 genes.

reaction | equation | compartment | EC | gene rule | PMID
carbamate hydro-lyase | Cyanate + Water → Carbamate | cytosol | 4.2.1.104 | g.23654.CDS.1282 | -
carbamate hydro-lyase | Carbamate + 2 proton ⇌ Carbon dioxide + Ammonium | cytosol | 4.2.1.104 | g.23654.CDS.1282 | -
nitric oxide dioxygenase | Nicotinamide adenine dinucleotide - reduced + 2 Nitric oxide + 2 O2 → proton + Nicotinamide adenine dinucleotide + 2 Nitrate | cytosol | 1.14.12.17 | 1064537.3.1059_87.peg | -
nitrate reductase NADH | proton + Nicotinamide adenine dinucleotide - reduced + Nitrate → Water + Nicotinamide adenine dinucleotide + Nitrite | cytosol | 1.7.1.1 | 1064537.3.2236_37.peg | -
nitrate reductase NADPH | proton + Nicotinamide adenine dinucleotide phosphate - reduced + Nitrate → Water + Nicotinamide adenine dinucleotide phosphate + Nitrite | cytosol | 1.7.1.3 | 1064537.3.2236_37.peg | -
nitric oxide dioxygenase | Nicotinamide adenine dinucleotide phosphate - reduced + 2 Nitric oxide + 2 O2 → proton + Nicotinamide adenine dinucleotide phosphate + 2 Nitrate | cytosol | 1.14.12.17 | 1064537.3.1059_87.peg | -

Subsystem: Nitrogen metabolism